Malonyl-CoA biosynthesis in Cerasicoccus arenae

Class: Lipid metabolism. Proteins placed by automatic annotation (unreviewed entries).

Sub-pathway: malonyl-CoA from acetyl-CoA
Step 1 of 1: biotin carboxylase (EC 6.3.4.14). Genes: GCM10007047_18590 (A0A8J3GCY2)
  N(6)-biotinyl-L-lysyl-[protein] + hydrogencarbonate + ATP = N(6)-carboxybiotinyl-L-lysyl-[protein] + ADP + phosphate + H(+) [RHEA:13501]
Step 1 of 1: acetyl-CoA carboxytransferase (EC 2.1.3.15). Genes: accD (GCM10007047_08150, A0A8J3D9V4), accA (GCM10007047_13430, A0A8J3GD57)
  N(6)-carboxybiotinyl-L-lysyl-[protein] + acetyl-CoA = N(6)-biotinyl-L-lysyl-[protein] + malonyl-CoA [RHEA:54728]
